L-histidine biosynthesis in Tenderia electrophaga (SeqCode)

Class: Amino-acid biosynthesis. Proteins placed by automatic annotation (unreviewed entries).

Sub-pathway: L-histidine from 5-phospho-alpha-D-ribose 1-diphosphate
Step 1 of 9: ATP phosphoribosyltransferase (EC 2.4.2.17). Genes: hisG (Tel_16270, A0A0S2THF0)
  1-(5-phospho-beta-D-ribosyl)-ATP + diphosphate = 5-phospho-alpha-D-ribose 1-diphosphate + ATP [RHEA:18473]
Step 2 of 9: phosphoribosyl-ATP diphosphatase (EC 3.6.1.31). Genes: hisE (Tel_16310, A0A0S2THD3)
  1-(5-phospho-beta-D-ribosyl)-ATP + H2O = 1-(5-phospho-beta-D-ribosyl)-5'-AMP + diphosphate + H(+) [RHEA:22828]
Step 3 of 9: phosphoribosyl-AMP cyclohydrolase (EC 3.5.4.19); phosphoribosyl-ATP diphosphatase (EC 3.6.1.31). Genes: hisI (Tel_16305, A0A0S2THF4)
  1-(5-phospho-beta-D-ribosyl)-5'-AMP + H2O = 1-(5-phospho-beta-D-ribosyl)-5-[(5-phospho-beta-D-ribosylamino)methylideneamino]imidazole-4-carboxamide [RHEA:20049]
  1-(5-phospho-beta-D-ribosyl)-ATP + H2O = 1-(5-phospho-beta-D-ribosyl)-5'-AMP + diphosphate + H(+) [RHEA:22828]
Step 4 of 9: 1-(5-phosphoribosyl)-5-[(5-phosphoribosylamino)methylideneamino]imidazole-4-carboxamide isomerase (EC 5.3.1.16). Genes: hisA (Tel_16295, A0A0S2THD1)
  1-(5-phospho-beta-D-ribosyl)-5-[(5-phospho-beta-D-ribosylamino)methylideneamino]imidazole-4-carboxamide = 5-[(5-phospho-1-deoxy-D-ribulos-1-ylimino)methylamino]-1-(5-phospho-beta-D-ribosyl)imidazole-4-carboxamide [RHEA:15469]
Step 5 of 9: imidazole glycerol-phosphate synthase (EC 4.3.2.10). Genes: Tel_05505 (A0A0S2TBV8), hisF (Tel_16300, A0A0S2THH2)
  5-[(5-phospho-1-deoxy-D-ribulos-1-ylimino)methylamino]-1-(5-phospho-beta-D-ribosyl)imidazole-4-carboxamide + L-glutamine = D-erythro-1-(imidazol-4-yl)glycerol 3-phosphate + 5-amino-1-(5-phospho-beta-D-ribosyl)imidazole-4-carboxamide + L-glutamate + H(+) [RHEA:24793]
Step 5 of 9: imidazole glycerol-phosphate synthase (EC 4.3.2.10); glutaminase (EC 3.5.1.2). Genes: hisH (Tel_05500, A0A0S2TC22), hisH (Tel_16290, A0A0S2THH8)
  5-[(5-phospho-1-deoxy-D-ribulos-1-ylimino)methylamino]-1-(5-phospho-beta-D-ribosyl)imidazole-4-carboxamide + L-glutamine = D-erythro-1-(imidazol-4-yl)glycerol 3-phosphate + 5-amino-1-(5-phospho-beta-D-ribosyl)imidazole-4-carboxamide + L-glutamate + H(+) [RHEA:24793]
  L-glutamine + H2O = L-glutamate + NH4(+) [RHEA:15889]
Step 6 of 9: imidazoleglycerol-phosphate dehydratase (EC 4.2.1.19). Genes: hisB (Tel_16285, A0A0S2THG5)
  D-erythro-1-(imidazol-4-yl)glycerol 3-phosphate = 3-(imidazol-4-yl)-2-oxopropyl phosphate + H2O [RHEA:11040]
Step 7 of 9: histidinol-phosphate transaminase (EC 2.6.1.9). Genes: hisC (Tel_04630, A0A0S2TBH9), hisC (Tel_16280, A0A0S2TIH0)
  L-histidinol phosphate + 2-oxoglutarate = 3-(imidazol-4-yl)-2-oxopropyl phosphate + L-glutamate [RHEA:23744]
Step 9 of 9: histidinol dehydrogenase (EC 1.1.1.23). Genes: hisD (Tel_16275, A0A0S2THD8)
  L-histidinol + 2 NAD(+) + H2O = L-histidine + 2 NADH + 3 H(+) [RHEA:20641]

Not placed at a step:
Other members. Genes: hisZ (Tel_06690, A0A0S2THV4)
